D-gluconate degradation in Penicillium polonicum

Class: Carbohydrate acid metabolism. Proteins placed by automatic annotation (unreviewed entries).

Member: gluconokinase (EC 2.7.1.12). Genes: PENPOL_c006G07217 (A0A1V6NLU9), PENPOL_c004G00222 (A0A1V6NQ86)
  D-gluconate + ATP = 6-phospho-D-gluconate + ADP + H(+) [RHEA:19433]
